Organism: Carica papaya
Source: MapMan bin assignment (PLAZA 5.0)

Genes assigned to this bin (1):
- Cpa.g.sc1323.3

MapMan bin: Phytohormone action > strigolactone > perception and signal transduction > receptor protein (D14)
Identifier: 11.9.2.1
Parent bin: Phytohormone action > strigolactone > perception and signal transduction
